mRNA Splicing

Organism: Drosophila melanogaster
Source: Reactome R-DME-72172; GO: RNA splicing (GO:0008380)

Inferred computationally, by protein orthology, from the curated human pathway; names of forms and residue numbers follow that pathway's proteins.

PMID: 12226669

Parent pathway: Processing of Capped Intron-Containing Pre-mRNA
Sub-pathways:
- pre-mRNA splicing
- U12 Dependent Splicing

Genes (sub-pathways included) (144): Acn, Ars2, BCAS2, Bin1, Brr2, Bx42, CG10324, CG10333, CG10466, CG10907, CG11777, CG11839, CG11964, CG12259, CG12343, CG12818, CG13625, CG14230, CG14641, CG15432, CG15525, CG15747, CG16865, CG17168, CG17249, CG2685, CG30122, CG31368, CG31922, CG3225, CG3294, CG3436, CG3511, CG42458, CG44249, CG4849, CG4887, CG4896, CG5543, CG5808, CG5986, CG6015, CG6066, CG6418, CG7483, CG7747, CG7974, CG8435, CG8441, CG8833, CG9346, CG9667, Cbp20, Cbp80, Cdc5, Cwc25, Cypl, Dhx15, Dim1, Hel25E, HnRNP-K, Mfap1, Moca-cyp, Mtr4, Phf5a, Pnn, Polr2A, Polr2B, Polr2C, Polr2D, Polr2E, Polr2F, Polr2G, Polr2H, Polr2I, Polr2J, Polr2K, Polr2L, Prp16, Prp18, Prp19, Prp5, Prp6, Prp8, Rbp1, Rbp1-like, Ref1, RnpS1, Rsf1, SC35, SF2, SNRPG, Sf3a1, Sf3a2, Sf3b1, Sf3b2, Sf3b3, Sf3b5, Slu7, SmB, SmD1, SmD2, SmD3, SmE, SmF, Spf30, Spf45, Spx, Srp54, Srrm1, Syp, Tango4, TfIIFalpha, TfIIFbeta, U2A, Upf3, abs, btz, c12.1, cactin, caz, crn, cyp33, fand, glo, heph, hfp, l(1)10Bb, l(2)37Cb, maca, mago, mdlc, mub, ncm, noi, pea, scaf6, sm, snf, sqd, tra2, tsu, x16, yps